Organism: Brachypodium stacei
Source: PlantRegMap
Method: promoter scan with the factor's binding motif, no further support

Genes with the motif in their promoter (316):
Brast01G289600, Brast02G126700, Brast02G376700, Brast03G091100, Brast04G162100, Brast02G363000, Brast02G007400, Brast08G000500, Brast03G107500, Brast01G223200, Brast08G071600, Brast04G111200, Brast01G358700, Brast08G043300, Brast05G019200, Brast07G027300, Brast08G132400, Brast01G037000, Brast02G003600, Brast03G035000, Brast07G063700, Brast06G088700, Brast01G040900, Brast07G008600, Brast01G395600,
Brast01G111500, Brast04G022500, Brast01G351400, Brast07G212300, Brast02G286700, Brast09G038100, Brast09G195900, Brast03G164100, Brast08G145500, Brast03G156500, Brast03G229700, Brast10G087200, Brast09G124300, Brast05G093900, Brast04G222200, Brast09G119200, Brast06G150200, Brast09G264600, Brast07G219000, Brast02G197400, Brast09G122000, Brast03G208600, Brast05G279000, Brast01G184100, Brast09G026700,
Brast04G027400, Brast08G242900, Brast05G251600, Brast08G065000, Brast08G110500, Brast07G242900, Brast04G147100, Brast04G312900, Brast01G306200, Brast06G000200, Brast08G088700, Brast03G158800, Brast06G028100, Brast08G085800, Brast02G011500, Brast03G028600, Brast01G291300, Brast03G165400, Brast09G127400, Brast08G215200, Brast02G262600, Brast09G058500, Brast03G059100, Brast04G272100, Brast07G159500,
Brast09G002200, Brast01G402400, Brast05G247100, Brast07G190500, Brast09G133800, Brast09G165300, Brast09G216200, Brast02G275700, Brast07G091000, Brast07G151100, Brast06G069900, Brast02G204200, Brast01G289700, Brast02G393500, Brast07G131000, Brast07G162800, Brast03G046000, Brast06G197600, Brast04G272200, Brast04G095100, Brast01G045300, Brast09G264700, Brast03G078600, Brast01G215000, Brast01G225800,
Brast01G346900, Brast06G039800, Brast04G057500, Brast07G170600, Brast10G040900, Brast07G009000, Brast03G199800, Brast01G001500, Brast04G008400, Brast10G029700, Brast04G311000, Brast06G002100, Brast02G168400, Brast01G044000, Brast09G034800, Brast08G137300, Brast09G203000, Brast02G289700, Brast09G205500, Brast05G062600, Brast10G121000, Brast03G221700, Brast01G222000, Brast05G270500, Brast03G182100,
Brast06G002800, Brast07G105200, Brast10G043500, Brast01G150800, Brast02G232200, Brast07G205100, Brast09G188300, Brast03G036900, Brast08G071700, Brast08G148000, Brast01G358600, Brast04G066100, Brast08G186100, Brast02G255600, Brast05G116900, Brast04G085600, Brast08G041400, Brast09G199600, Brast01G231900, Brast07G129000, Brast10G040100, Brast02G364300, Brast04G341000, Brast10G141000, Brast08G056100,
Brast01G249500, Brast07G218900, Brast10G157700, Brast07G106100, Brast02G149300, Brast06G001000, Brast03G288400, Brast05G052700, Brast02G206900, Brast03G164800, Brast10G062200, Brast04G201500, Brast05G219600, Brast01G390000, Brast02G355800, Brast05G156200, Brast01G048100, Brast01G353100, Brast09G005800, Brast09G112100, Brast09G105200, Brast01G236300, Brast01G375600, Brast10G015500, Brast08G203200,
Brast06G113000, Brast01G306800, Brast10G140200, Brast05G166300, Brast02G185300, Brast10G102400, Brast03G041700, Brast04G151800, Brast06G090700, Brast01G119700, Brast01G209300, Brast01G141700, Brast06G055500, Brast05G291100, Brast06G031600, Brast04G005800, Brast03G232700, Brast08G109700, Brast06G042400, Brast03G158400, Brast10G027500, Brast05G029800, Brast07G183900, Brast09G034000, Brast05G075000,
Brast02G365200, Brast10G166900, Brast06G080400, Brast05G014600, Brast10G025800, Brast08G055200, Brast02G185900, Brast02G114700, Brast08G070600, Brast07G089300, Brast02G211300, Brast05G051300, Brast08G027900, Brast01G096900, Brast04G242100, Brast02G047800, Brast10G023300, Brast09G027000, Brast02G065800, Brast05G158300, Brast07G149200, Brast01G152400, Brast10G173100, Brast03G189700, Brast07G190700,
Brast01G187700, Brast01G129500, Brast10G040000, Brast08G049700, Brast01G029700, Brast06G172700, Brast04G038100, Brast03G194900, Brast03G291800, Brast01G196400, Brast01G194600, Brast05G024700, Brast03G192400, Brast05G093800, Brast01G058100, Brast01G265900, Brast02G160600, Brast03G107600, Brast01G186700, Brast01G371000, Brast05G123500, Brast05G065600, Brast01G039300, Brast02G028400, Brast09G270500,
Brast03G147900, Brast07G190100, Brast04G287700, Brast04G100400, Brast02G017400, Brast02G364700, Brast01G339100, Brast01G104200, Brast07G177200, Brast10G196800, Brast02G214400, Brast03G131400, Brast02G120100, Brast02G066000, Brast01G326500, Brast03G188000, Brast09G098400, Brast01G144800, Brast09G065500, Brast02G292700, Brast08G078100, Brast05G126400, Brast01G183500, Brast09G019900, Brast05G139300,
Brast09G085700, Brast07G000200, Brast04G301800, Brast01G405300, Brast01G174700, Brast07G159800, Brast04G167500, Brast05G047800, Brast08G005900, Brast02G182500, Brast05G105100, Brast03G148000, Brast03G176200, Brast04G154500, Brast01G001600, Brast07G077700, Brast10G087900, Brast02G082800, Brast08G041500, Brast05G288500, Brast07G094100, Brast05G124100, Brast03G243900, Brast04G333900, Brast05G257200,
Brast05G285400, Brast09G236100, Brast02G171700, Brast08G188200, Brast05G012700, Brast03G083300, Brast09G028000, Brast02G364100, Brast05G073900, Brast01G036900, Brast09G159700, Brast09G059300, Brast01G123600, Brast01G079600, Brast02G346200, Brast01G318400

Regulon: Brast04G338600 targets
